One subsystem of KBase model GCF_000698785.1, a genome-scale metabolic model of Nitrososphaera viennensis EN76: 3 reactions and 1 gene.
The model file names no subsystems; reactions are grouped by the subsystem or pathway that their identifiers have in BiGG, VMH, KEGG or MetaCyc, so a group may be only a fragment of its pathway.

1. D-Fructose 6-phosphate:D-glyceraldehyde-3-phosphate glycolaldehyde transferase, EC 2.2.1.1
   D-fructose-6-phosphate + Glyceraldehyde3-phosphate <=> D-Xylulose5-phosphate + D-Erythrose4-phosphate  (cytosol)
   Genes: NVIE_RS08610
   KEGG R01067

2. ATP:D-ribulose-5-phosphate 1-phosphotransferase, EC 2.7.1.19
   ATP + D-Ribulose5-phosphate => ADP + H+ + D-Ribulose 1,5-bisphosphate  (cytosol)
   KEGG R01523

3. 3-phospho-D-glycerate carboxy-lyase (dimerizing; D-ribulose-1,5-bisphosphate-forming), EC 4.1.1.39
   H2O + CO2 + D-Ribulose 1,5-bisphosphate => 2 H+ + 2 3-Phosphoglycerate  (cytosol)
   KEGG R00024

Subsystem: Carbon fixation in photosynthetic organisms